Pathway: Monobactam biosynthesis - Auritidibacter sp. NML130574
KEGG pathway aul00261
Organism: Auritidibacter sp. NML130574 (Prokaryotes > Bacteria > Actinomycetota > Auritidibacter)
Projected from a reference pathway through KEGG orthologs, so not all of it need apply to this organism.
Only part of this genome's gene assignments is listed here.
Class: Metabolism > Biosynthesis of other secondary metabolites

Monobactams are beta-lactam antibiotics containing a monocyclic beta-lactam nucleus, which is structurally different from penicillin and cephalosporin core structures with another fused ring. This diagram shows biosynthesis of nocardicin A, a naturally occurring monobactam, via the pentapeptide formed by condensation of L-4-hydroxyphenylglycine (L-pHPG), L-arginine and L-serine. Other naturally occurring monobactams are also shown but the biosynthetic pathway is not yet fully characterized. Sulfazecin and other 3-aminomonobactamic acid derivatives are derived from serine or threonine, and tabtoxinine-beta-lactam is a phytotoxin. Aztreonam, a synthetic monobactam originally isolated as SQ 26,180 from Chromobacterium violaceum, is the first clinically used monobactam.

## Reactions
* L-Aspartate => 4-Phospho-L-aspartate. ATP + L-Aspartate <=> ADP + 4-Phospho-L-aspartate (R00480, EC 2.7.2.4). Catalysed by aspartate kinase: DCC27_007775.
* Pyruvate + L-Aspartate 4-semialdehyde => (2S,4S)-4-Hydroxy-2,3,4,5-tetrahydrodipicolinate. L-Aspartate 4-semialdehyde + Pyruvate <=> (2S,4S)-4-Hydroxy-2,3,4,5-tetrahydrodipicolinate + H2O (R10147, EC 4.3.3.7). Catalysed by 4-hydroxy-tetrahydrodipicolinate synthase: dapA (DCC27_005210).
* (2S,4S)-4-Hydroxy-2,3,4,5-tetrahydrodipicolinate => 2,3,4,5-Tetrahydrodipicolinate. 2,3,4,5-Tetrahydrodipicolinate + NAD+ + H2O <=> (2S,4S)-4-Hydroxy-2,3,4,5-tetrahydrodipicolinate + NADH + H+ (R04198, EC 1.17.1.8). Catalysed by 4-hydroxy-tetrahydrodipicolinate reductase: DCC27_005225.
* (2S,4S)-4-Hydroxy-2,3,4,5-tetrahydrodipicolinate => 2,3,4,5-Tetrahydrodipicolinate. 2,3,4,5-Tetrahydrodipicolinate + NADP+ + H2O <=> (2S,4S)-4-Hydroxy-2,3,4,5-tetrahydrodipicolinate + NADPH + H+ (R04199, EC 1.17.1.8). Catalysed by 4-hydroxy-tetrahydrodipicolinate reductase: DCC27_005225.

## Other genes on the map
* asd (DCC27_000165): aspartate-semialdehyde dehydrogenase [K00133; EC 1.2.1.11]
